1805475.3 (emmamglass/ProbioticsAndWomensHealth): Sulfur metabolism
Organism: Bacillus massilinigeriensis
7 reactions and 12 genes.
The model file names no subsystems; reactions are grouped by the subsystem or pathway that their identifiers have in BiGG, VMH, KEGG or MetaCyc, so a group may be only a fragment of its pathway.
Identifiers like pam:PANA_1376 are KEGG genes, often of other species, which seem to stand in for this genome's matching genes.

reaction | equation | compartment | EC | gene rule | PMID
rxn07204_c: alkanesulfonate, reduced-FMN:oxygen oxidoreductase | Alkanesulfonate + O2 + FMNH2 <=> H2O + FMN + Sulfite + RCHO | cytosol | 1.14.14.5 | pam:PANA_1376 or bkw:BkAM31D_11875 | -
rxn33736_c: Phosphoadenylyl-Sulfate Reductase (Thioredoxin) | 3-phosphoadenylylsulfate + trdrd <=> Adenosine 3-5-bisphosphate + H+ + Sulfite + trdox | cytosol | 1.8.4.8 | pasa:BAOM_0336 or baci:B1NLA3E_03515 | -
rxn01416_c: thiosulfate:cyanide sulfurtranserase | HCN + H2S2O3 <=> Thiocyanate + H+ + Sulfite | cytosol | 2.8.1.1 | gst:HW35_03000 | -
rxn04961_c: thiosulfate:6-decylubiquinone oxidoreductase | Decylubiquinone + 2 H2S2O3 <=> Decylubiquinol + Tetrathionate | cytosol | 1.8.5.2 | ptb:DER53_15000 or pms:KNP414_00433 or gtn:GTNG_0781 | -
rxn33222_c: 3'-Phospho-5'-Adenylyl Sulfate 3'-Phosphohydrolase | H2O + 3-phosphoadenylylsulfate => Phosphate + APS | cytosol | 3.1.3.7 | capn:CBG49_08815 or bacq:DOE78_18520 | -
rxn16343_c: dimethyl sulfide:menaquinone oxidoreductase | Methyl sulfide + H2O + mql7 <=> DMSO + Menaquinol | cytosol | 1.8.5.3 | loki:Lokiarch_16140 | -
rxn00949_c: L-Homocysteine Hydrogen-Sulfide-Lyase (Deaminating; 2-Oxobutanoate-Forming) | H2O + Homocysteine => NH3 + H+ + 2-Oxobutyrate + H2S | cytosol | 4.4.1.2 | bif:N288_18655 | -